# Chromatin organisation > nucleosome remodeling > SWR1 chromatin remodeling complex > helicase component RVB

Organism: Gossypium hirsutum
Source: MapMan bin assignment (PLAZA 5.0)

Genes assigned to this bin (8):
Gohir.A03G065400, Gohir.A05G079400, Gohir.A09G097100, Gohir.A11G213500, Gohir.D03G091700, Gohir.D05G082300, Gohir.D09G096900, Gohir.D11G209700

Identifier: 12.4.4.5
Parent bin: Chromatin organisation > nucleosome remodeling > SWR1 chromatin remodeling complex
